Organism: Duganella guangzhouensis. Proteins placed by automatic annotation (unreviewed entries).

Sub-pathway: 7,8-dihydrofolate from 2-amino-4-hydroxy-6-hydroxymethyl-7,8-dihydropteridine diphosphate and 4-aminobenzoate
Step 1 of 2: dihydropteroate synthase (EC 2.5.1.15). Genes: folP (GJ699_00115, A0A6I2KWN0)
  (7,8-dihydropterin-6-yl)methyl diphosphate + 4-aminobenzoate = 7,8-dihydropteroate + diphosphate [RHEA:19949]
Step 2 of 2: tetrahydrofolate synthase (EC 6.3.2.17); dihydrofolate synthase (EC 6.3.2.12). Genes: folC (GJ699_05105, A0A6I2KUB9)
  (6S)-5,6,7,8-tetrahydrofolyl-(gamma-L-Glu)(n) + L-glutamate + ATP = (6S)-5,6,7,8-tetrahydrofolyl-(gamma-L-Glu)(n+1) + ADP + phosphate + H(+) [RHEA:10580]
  7,8-dihydropteroate + L-glutamate + ATP = 7,8-dihydrofolate + ADP + phosphate + H(+) [RHEA:23584]
  10-formyltetrahydrofolyl-(gamma-L-Glu)(n) + L-glutamate + ATP = 10-formyltetrahydrofolyl-(gamma-L-Glu)(n+1) + ADP + phosphate + H(+) [RHEA:51904]
  (6R)-5,10-methylenetetrahydrofolyl-(gamma-L-Glu)(n) + L-glutamate + ATP = (6R)-5,10-methylenetetrahydrofolyl-(gamma-L-Glu)(n+1) + ADP + phosphate + H(+) [RHEA:51912]

Sub-pathway: 5,6,7,8-tetrahydrofolate from 7,8-dihydrofolate
Step 1 of 1: dihydrofolate reductase (EC 1.5.1.3). Genes: GJ699_27255 (A0A6I2L6C3)
  (6S)-5,6,7,8-tetrahydrofolate + NADP(+) = 7,8-dihydrofolate + NADPH + H(+) [RHEA:15009]

Not placed at a step:
Other members. Genes: folK (GJ699_20565, A0A6I2L683)

Pathway: tetrahydrofolate biosynthesis (cofactor biosynthesis) in Duganella guangzhouensis.
